MapMan bin: RNA processing > RNA homeostasis > Exosome complex > associated co-factor activities > Nuclear Exosome Targeting (NEXT) activation complex > RNA helicase component MTR4/HEN2
Species: Cucumis sativus
Database: MapMan bin assignment (MapMan store resource 536)
Identifier: 16.4.2.2.3.1
Parent bin: RNA processing > RNA homeostasis > Exosome complex > associated co-factor activities > Nuclear Exosome Targeting (NEXT) activation complex

Genes assigned to this bin (2):
- csav3_2g009040
- csav3_6g009310
